Organism: Bacillus benzoevorans. Proteins placed by automatic annotation (unreviewed entries).

Sub-pathway: 2-amino-4-hydroxy-6-hydroxymethyl-7,8-dihydropteridine diphosphate from 7,8-dihydroneopterin triphosphate
Step 3 of 4: dihydroneopterin aldolase (EC 4.1.2.25). Genes: HNR53_004131 (A0A7X0HV36)
  7,8-dihydroneopterin = 6-hydroxymethyl-7,8-dihydropterin + glycolaldehyde [RHEA:10540]
Step 4 of 4: 2-amino-4-hydroxy-6-hydroxymethyldihydropteridine diphosphokinase (EC 2.7.6.3). Genes: HNR53_004130 (A0A7X0LYH4)
  6-hydroxymethyl-7,8-dihydropterin + ATP = (7,8-dihydropterin-6-yl)methyl diphosphate + AMP + H(+) [RHEA:11412]

Sub-pathway: 7,8-dihydrofolate from 2-amino-4-hydroxy-6-hydroxymethyl-7,8-dihydropteridine diphosphate and 4-aminobenzoate
Step 1 of 2: dihydropteroate synthase (EC 2.5.1.15). Genes: HNR53_004132 (A0A7X0HVC2)
  (7,8-dihydropterin-6-yl)methyl diphosphate + 4-aminobenzoate = 7,8-dihydropteroate + diphosphate [RHEA:19949]

Sub-pathway: 5,6,7,8-tetrahydrofolate from 7,8-dihydrofolate
Step 1 of 1: dihydrofolate reductase (EC 1.5.1.3). Genes: HNR53_001210 (A0A7X0HPZ7)
  (6S)-5,6,7,8-tetrahydrofolate + NADP(+) = 7,8-dihydrofolate + NADPH + H(+) [RHEA:15009]

Pathway: tetrahydrofolate biosynthesis (cofactor biosynthesis) in Bacillus benzoevorans.
